Pathway: Folate biosynthesis - Planctellipticum variicoloris
KEGG pathway pvar00790
Organism: Planctellipticum variicoloris (Prokaryotes > Bacteria > Planctomycetota > Planctellipticum)
The steps and any description are KEGG's general ones. This genome's genes are matched to them by orthology.
Class: Metabolism > Metabolism of cofactors and vitamins

PreQ1 biosynthesis, GTP => 7-Aminomethyl-7-deazaguanine (module M00988, complete in this genome)
1. GTP => Formamidopyrimidine nucleoside triphosphate. GTP + H2O <=> Formamidopyrimidine nucleoside triphosphate (R00428, EC 3.5.4.16). Catalysed by GTP cyclohydrolase IA: folE (SH412_000724).
2. Formamidopyrimidine nucleoside triphosphate => 2,5-Diaminopyrimidine nucleoside triphosphate. Formamidopyrimidine nucleoside triphosphate + H2O <=> 2,5-Diaminopyrimidine nucleoside triphosphate + Formate (R05046, EC 3.5.4.16). Catalysed by GTP cyclohydrolase IA: folE.
3. 2,5-Diaminopyrimidine nucleoside triphosphate <=> 2,5-Diamino-6-(5'-triphosphoryl-3',4'-trihydroxy-2'-oxopentyl)-amino-4-oxopyrimidine (R05048, EC 3.5.4.16). Catalysed by GTP cyclohydrolase IA: folE.
4. 2,5-Diamino-6-(5'-triphosphoryl-3',4'-trihydroxy-2'-oxopentyl)-amino-4-oxopyrimidine => 7,8-Dihydroneopterin 3'-triphosphate. 7,8-Dihydroneopterin 3'-triphosphate + H2O <=> 2,5-Diamino-6-(5'-triphosphoryl-3',4'-trihydroxy-2'-oxopentyl)-amino-4-oxopyrimidine (R04639, EC 3.5.4.16). Catalysed by GTP cyclohydrolase IA: folE.
5. 7,8-Dihydroneopterin 3'-triphosphate => 6-Carboxy-5,6,7,8-tetrahydropterin. 7,8-Dihydroneopterin 3'-triphosphate + H2O <=> 6-Carboxy-5,6,7,8-tetrahydropterin + Acetaldehyde + Triphosphate (R09959, EC 4.1.2.50). Catalysed by 6-pyruvoyltetrahydropterin/6-carboxytetrahydropterin synthase: SH412_002723, SH412_005166.
6. 6-Carboxy-5,6,7,8-tetrahydropterin => 7-Carboxy-7-carbaguanine. 6-Carboxy-5,6,7,8-tetrahydropterin <=> 7-Carboxy-7-carbaguanine + Ammonia (R10002, EC 4.3.99.3). Catalysed by 7-carboxy-7-deazaguanine synthase: SH412_000645.
7. 7-Carboxy-7-carbaguanine => 7-Cyano-7-carbaguanine. 2 ATP + Ammonia + 7-Carboxy-7-carbaguanine <=> 2 AMP + 2 Diphosphate + 7-Cyano-7-carbaguanine (R09978, EC 6.3.4.20). Catalysed by 7-cyano-7-deazaguanine synthase: queC (SH412_000644).
8. 7-Cyano-7-carbaguanine => 7-Aminomethyl-7-carbaguanine. 7-Aminomethyl-7-carbaguanine + 2 NADP+ <=> 7-Cyano-7-carbaguanine + 2 NADPH + 2 H+ (R07605, EC 1.7.1.13). Catalysed by 7-cyano-7-deazaguanine reductase: queF (SH412_000066).

Molybdenum cofactor biosynthesis, GTP => molybdenum cofactor (module M00880, complete in this genome)
1. GTP => (8S)-3',8-Cyclo-7,8-dihydroguanosine 5'-triphosphate. GTP + S-Adenosyl-L-methionine + Reduced acceptor <=> (8S)-3',8-Cyclo-7,8-dihydroguanosine 5'-triphosphate + 5'-Deoxyadenosine + L-Methionine + Acceptor (R09394, EC 4.1.99.22). Catalysed by GTP 3',8-cyclase: moaA (SH412_000780).
2. (8S)-3',8-Cyclo-7,8-dihydroguanosine 5'-triphosphate => Precursor Z. (8S)-3',8-Cyclo-7,8-dihydroguanosine 5'-triphosphate + H2O <=> Precursor Z + Diphosphate (R11372, EC 4.6.1.17). Catalysed by cyclic pyranopterin monophosphate synthase: moaC (SH412_005403).
3. Precursor Z => Molybdopterin. Precursor Z + 2 Thiocarboxy-[sulfur-carrier protein] <=> Molybdopterin + 2 Sulfur-carrier protein (R09395, EC 2.8.1.12). Catalysed by molybdopterin synthase catalytic subunit: SH412_000779.
4. Molybdopterin => Adenylated molybdopterin. ATP + Molybdopterin <=> Diphosphate + Adenylated molybdopterin (R09726, EC 2.7.7.75). Catalysed by molybdopterin adenylyltransferase: mog (SH412_001296).
5. Adenylated molybdopterin => Molybdoenzyme molybdenum cofactor. Adenylated molybdopterin + Molybdate <=> Molybdoenzyme molybdenum cofactor + AMP + H2O (R09735, EC 2.10.1.1). Catalysed by molybdopterin molybdotransferase: SH412_004501.

Tetrahydrofolate biosynthesis, GTP => THF (module M00126, partly present)
1. GTP => Formamidopyrimidine nucleoside triphosphate. Reaction R00428 (folE), as in step 1 of module M00988.
2. Formamidopyrimidine nucleoside triphosphate => 2,5-Diaminopyrimidine nucleoside triphosphate. Reaction R05046 (folE), as in step 2 of module M00988.
3. 2,5-Diaminopyrimidine nucleoside triphosphate => 2,5-Diamino-6-(5'-triphosphoryl-3',4'-trihydroxy-2'-oxopentyl)-amino-4-oxopyrimidine. Reaction R05048 (folE), as in step 3 of module M00988.
4. 2,5-Diamino-6-(5'-triphosphoryl-3',4'-trihydroxy-2'-oxopentyl)-amino-4-oxopyrimidine => 7,8-Dihydroneopterin 3'-triphosphate. Reaction R04639 (folE), as in step 4 of module M00988.
5. 7,8-Dihydroneopterin 3'-triphosphate => Dihydroneopterin phosphate. Reaction R04638. No gene is listed for this step.
6. Dihydroneopterin phosphate => 7,8-Dihydroneopterin. Reaction R04621. No gene is listed for this step.
  Alternative to steps 5-6: 7,8-Dihydroneopterin 3'-triphosphate => 7,8-Dihydroneopterin. 7,8-Dihydroneopterin 3'-triphosphate + 3 H2O <=> 7,8-Dihydroneopterin + 3 Orthophosphate (R04620, EC 3.1.3.1). Catalysed by alkaline phosphatase D: SH412_005119.
7. 7,8-Dihydroneopterin => 6-(Hydroxymethyl)-7,8-dihydropterin. Reaction R03504. No gene is listed for this step.
8. 6-(Hydroxymethyl)-7,8-dihydropterin => 6-Hydroxymethyl-7,8-dihydropterin diphosphate. ATP + 6-(Hydroxymethyl)-7,8-dihydropterin <=> AMP + 6-Hydroxymethyl-7,8-dihydropterin diphosphate (R03503, EC 2.7.6.3). Catalysed by 2-amino-4-hydroxy-6-hydroxymethyldihydropteridine diphosphokinase: folK (SH412_001200).
9. From the product of step 7: 6-(Hydroxymethyl)-7,8-dihydropterin => Dihydropteroate. 6-(Hydroxymethyl)-7,8-dihydropterin + 4-Aminobenzoate <=> Dihydropteroate + H2O (R03066, EC 2.5.1.15). Catalysed by dihydropteroate synthase: folP (SH412_001437).
10. From the product of step 8: 6-Hydroxymethyl-7,8-dihydropterin diphosphate => Dihydropteroate. 6-Hydroxymethyl-7,8-dihydropterin diphosphate + 4-Aminobenzoate <=> Diphosphate + Dihydropteroate (R03067, EC 2.5.1.15). Catalysed by dihydropteroate synthase: folP.
11. Dihydropteroate => Dihydrofolate. ATP + Dihydropteroate + L-Glutamate <=> ADP + Orthophosphate + Dihydrofolate (R02237, EC 6.3.2.12, 6.3.2.17). Catalysed by dihydrofolate synthase / folylpolyglutamate synthase: SH412_005430.
12. Dihydrofolate <=> Tetrahydrofolate. Reaction R00936 or R00939. No gene is listed for this step.

Further reactions
  GTP => 2,5-Diamino-6-(5-phospho-D-ribosylamino)pyrimidin-4(3H)-one. GTP + 4 H2O <=> Formate + 2,5-Diamino-6-(5-phospho-D-ribosylamino)pyrimidin-4(3H)-one + 2 Orthophosphate (R00425, EC 3.5.4.25). Catalysed by 3,4-dihydroxy 2-butanone 4-phosphate synthase / GTP cyclohydrolase II: ribA (SH412_003585).
  7,8-Dihydroneopterin 3'-triphosphate => 6-Pyruvoyltetrahydropterin. 7,8-Dihydroneopterin 3'-triphosphate <=> 6-Pyruvoyltetrahydropterin + Triphosphate (R04286, EC 4.2.3.12). Catalysed by 6-pyruvoyltetrahydropterin/6-carboxytetrahydropterin synthase: SH412_002723, SH412_005166.
  Tetrahydrofolate <=> THF-L-glutamate. ATP + Tetrahydrofolate + L-Glutamate <=> ADP + Orthophosphate + THF-L-glutamate (R00942, EC 6.3.2.17). Catalysed by dihydrofolate synthase / folylpolyglutamate synthase: SH412_005430.
  4a-Hydroxytetrahydrobiopterin => Dihydrobiopterin. 4a-Hydroxytetrahydrobiopterin <=> Dihydrobiopterin + H2O (R04734, EC 4.2.1.96). Catalysed by 4a-hydroxytetrahydrobiopterin dehydratase: SH412_000987.
  7,8-Dihydrobiopterin => Tetrahydrobiopterin. Tetrahydrobiopterin + NADP+ <=> 7,8-Dihydrobiopterin + NADPH + H+ (R11765, EC 1.5.1.33). Catalysed by pteridine reductase: SH412_001913.
  Molybdoenzyme molybdenum cofactor => Guanylyl molybdenum cofactor. Molybdoenzyme molybdenum cofactor + GTP <=> Guanylyl molybdenum cofactor + Diphosphate (R11581, EC 2.7.7.77). Catalysed by molybdenum cofactor guanylyltransferase: SH412_000915.
  Molybdoenzyme molybdenum cofactor => Cytidylyl molybdenum cofactor. Molybdoenzyme molybdenum cofactor + CTP <=> Cytidylyl molybdenum cofactor + Diphosphate (R11582, EC 2.7.7.76). Catalysed by molybdenum cofactor cytidylyltransferase: SH412_005458.
  Chorismate => 4-Amino-4-deoxychorismate. Chorismate + L-Glutamine <=> 4-Amino-4-deoxychorismate + L-Glutamate (R01716, EC 2.6.1.85). Catalysed by para-aminobenzoate synthetase component I: pabB (SH412_003701).
  Biopterin => Tetrahydrobiopterin. Tetrahydrobiopterin + 2 NADP+ <=> Biopterin + 2 NADPH + 2 H+ (R01812, EC 1.5.1.33). Catalysed by pteridine reductase: SH412_001913.
  5,6,7,8-Tetrahydromethanopterin => Tetrahydrosarcinapterin. ATP + 5,6,7,8-Tetrahydromethanopterin + L-Glutamate <=> ADP + Orthophosphate + Tetrahydrosarcinapterin (R09594, EC 6.3.2.33). Catalysed by tetrahydromethanopterin:alpha-L-glutamate ligase: SH412_003488.
  Biopterin => 7,8-Dihydrobiopterin. 7,8-Dihydrobiopterin + NADP+ <=> Biopterin + NADPH + H+ (R12644, EC 1.5.1.33). Catalysed by pteridine reductase: SH412_001913.
  THF-polyglutamate <=> THF-polyglutamate. ATP + THF-polyglutamate(n) + L-Glutamate <=> ADP + Orthophosphate + THF-polyglutamate(n+1) (R04241, EC 6.3.2.17). Catalysed by dihydrofolate synthase / folylpolyglutamate synthase: SH412_005430.

Modules complete in this genome
  Molybdenum cofactor biosynthesis, GTP => molybdenum cofactor (M00880)
  PreQ1 biosynthesis, GTP => 7-Aminomethyl-7-deazaguanine (M00988)
